Isopentenyl diphosphate biosynthesis via DXP pathway in Neospora caninum

Class: Isoprenoid biosynthesis. Proteins placed by automatic annotation (unreviewed entries).

Sub-pathway: isopentenyl diphosphate from 1-deoxy-D-xylulose 5-phosphate
Step 1 of 6: 1-deoxy-D-xylulose-5-phosphate reductoisomerase (EC 1.1.1.267). Genes: NCLIV_051900 (F0VL12)
  2-C-methyl-D-erythritol 4-phosphate + NADP(+) = 1-deoxy-D-xylulose 5-phosphate + NADPH + H(+) [RHEA:13717]
Step 4 of 6: 2-C-methyl-D-erythritol 2,4-cyclodiphosphate synthase (EC 4.6.1.12). Genes: NCLIV_029230 (F0VHE1)
  4-CDP-2-C-methyl-D-erythritol 2-phosphate = 2-C-methyl-D-erythritol 2,4-cyclic diphosphate + CMP [RHEA:23864]
